Pathway: Ascorbate and aldarate metabolism - Ancylobacter novellus
KEGG pathway sno00053
Organism: Ancylobacter novellus (Prokaryotes > Bacteria > Alphaproteobacteria > Ancylobacter)
Genes are placed on KEGG's reference pathway by orthology. The organism may not use every step.
Class: Metabolism > Carbohydrate metabolism

## UDP-GlcA/GalA biosynthesis, UDP-Glc => UDP-GlcA => UDP-GalA (module M00999, complete in this genome)
Step 1: UDP-glucose => UDP-glucuronate. UDP-glucose + H2O + 2 NAD+ <=> UDP-glucuronate + 2 NADH + 2 H+ (R00286, EC 1.1.1.22). Catalysed by UDPglucose 6-dehydrogenase: Snov_0558, Snov_3337.
Step 2: UDP-glucuronate <=> UDP-D-galacturonate (R01385, EC 5.1.3.6). Catalysed by UDP-glucuronate 4-epimerase: Snov_3206.

## Further reactions
  L-Gulonate <=> L-Gulono-1,4-lactone. L-Gulono-1,4-lactone + H2O <=> L-Gulonate (R02933, EC 3.1.1.17). Catalysed by gluconolactonase: Snov_1909, Snov_3672.
  D-Glucuronolactone <=> D-Glucarate. D-Glucuronolactone + NAD+ + 2 H2O <=> D-Glucarate + NADH + H+ (R02957, EC 1.2.1.3). Catalysed by aldehyde dehydrogenase (NAD+): Snov_2051, Snov_4280.
  2,5-Dioxopentanoate <=> 2-Oxoglutarate. 2,5-Dioxopentanoate + NADP+ + H2O <=> 2-Oxoglutarate + NADPH + H+ (R00264, EC 1.2.1.3). Catalysed by aldehyde dehydrogenase (NAD+): Snov_2051, Snov_4280.
  2-Dehydro-3-deoxy-L-arabinonate <=> 2,5-Dioxopentanoate. 2-Dehydro-3-deoxy-L-arabinonate <=> 2,5-Dioxopentanoate + H2O (R02278, EC 4.2.1.43). Catalysed by 2-keto-3-deoxy-L-arabinonate dehydratase: Snov_0118.
  D-Galacturonate => D-Galactaro-1,5-lactone. D-Galacturonate + NAD+ <=> D-Galactaro-1,5-lactone + NADH + H+ (R10841, EC 1.1.1.203). Catalysed by uronate dehydrogenase: Snov_1911, Snov_3256.
  D-Galactaro-1,4-lactone <=> 5-Dehydro-4-deoxy-D-glucarate (R10847, EC 5.5.1.27). Catalysed by D-galactarolactone cycloisomerase: Snov_4076, Snov_4090.
  L-Arabinonate <=> 2-Dehydro-3-deoxy-L-arabinonate. L-Arabinonate <=> 2-Dehydro-3-deoxy-L-arabinonate + H2O (R02522, EC 4.2.1.25). Catalysed by L-arabonate dehydrase: Snov_0119.

## Modules complete in this genome
  UDP-GlcA/GalA biosynthesis, UDP-Glc => UDP-GlcA => UDP-GalA (M00999)
